ADP-L-glycero-beta-D-manno-heptose biosynthesis in Vibrio tetraodonis subsp. pristinus

Class: Nucleotide-sugar biosynthesis. Proteins placed by automatic annotation (unreviewed entries).

Sub-pathway: ADP-L-glycero-beta-D-manno-heptose from D-glycero-beta-D-manno-heptose 7-phosphate
Step 1 of 4: D-glycero-beta-D-manno-heptose-7-phosphate kinase (EC 2.7.1.167); D-glycero-beta-D-manno-heptose 1-phosphate adenylyltransferase (EC 2.7.7.70). Genes: hldE (GTG28_16880, A0A6L8LXP8)
  D-glycero-beta-D-manno-heptose 7-phosphate + ATP = D-glycero-beta-D-manno-heptose 1,7-bisphosphate + ADP + H(+) [RHEA:27473]
  D-glycero-beta-D-manno-heptose 1-phosphate + ATP + H(+) = ADP-D-glycero-beta-D-manno-heptose + diphosphate [RHEA:27465]
Step 4 of 4: ADP-glyceromanno-heptose 6-epimerase (EC 5.1.3.20). Genes: rfaD (GTG28_16200, A0A6L8M4N1)
  ADP-D-glycero-beta-D-manno-heptose = ADP-L-glycero-beta-D-manno-heptose [RHEA:17577]
